Ether lipid metabolism - Xenorhabdus hominickii
KEGG pathway xho00565
Organism: Xenorhabdus hominickii (Prokaryotes > Bacteria > Enterobacteria > Xenorhabdus)
Projected from a reference pathway through KEGG orthologs, so not all of it need apply to this organism.
Class: Metabolism > Lipid metabolism

Reactions
- O-1-Alk-1-enyl-2-acyl-sn-glycero-3-phosphoethanolamine => 1-(1-Alkenyl)-sn-glycero-3-phosphoethanolamine. O-1-Alk-1-enyl-2-acyl-sn-glycero-3-phosphoethanolamine + H2O <=> 1-(1-Alkenyl)-sn-glycero-3-phosphoethanolamine + Carboxylate (R07379, EC 3.1.1.4). Catalysed by phospholipase A1/A2: A9255_14070.
- 1-Radyl-2-acyl-sn-glycero-3-phosphocholine => 1-Organyl-2-lyso-sn-glycero-3-phosphocholine. 1-Radyl-2-acyl-sn-glycero-3-phosphocholine + H2O <=> 1-Organyl-2-lyso-sn-glycero-3-phosphocholine + Carboxylate (R07387, EC 3.1.1.4). Catalysed by phospholipase A1/A2: A9255_14070.
